Klebsiella pneumoniae INF249
============================

Carbohydrate-active enzymes of this genome, by CAZy family (locus or protein name [GenBank protein]).
Taxonomy ID: 573
Lineage: cellular organisms; Bacteria; Pseudomonadati; Pseudomonadota; Gammaproteobacteria; Enterobacterales; Enterobacteriaceae; Klebsiella; complex; Klebsiella pneumoniae
Glycoside Hydrolases (GH) in 65 proteins; GlycosylTransferases (GT) in 48 proteins; Polysaccharide Lyases (PL) in 1 proteins; Carbohydrate Esterases (CE) in 5 proteins; Carbohydrate-Binding Modules (CBM) in 15 proteins

GH1
  CTI54_11665 [ATQ93856.1]
  CTI54_06100 [ATQ92855.1]
  CTI54_05165 [ATQ92677.1]
  CTI54_18000 [ATQ95032.1]
  CTI54_04665 [ATQ92583.1]
  CTI54_06010 [ATQ92838.1]
  CTI54_07220 [ATQ93055.1]
  CTI54_08500 [ATQ93289.1]
GH2
  CTI54_26335 (LacZ) [ATQ96486.1]
  CTI54_13545 (LacZ) [ATQ94202.1]
GH3
  CTI54_16400 [ATQ94741.1]
  CTI54_08535 [ATQ93295.1]
GH4
  CTI54_00110 [ATQ91742.1]
  CTI54_00500 [ATQ91813.1]
  CTI54_15030 [ATQ94486.1]
  CTI54_24570 [ATQ96202.1]
  CTI54_23840 [ATQ96978.1]
  CTI54_15730 [ATQ94618.1]
  CTI54_13135 [ATQ94125.1]
GH5+CBM35
  CTI54_06005 [ATQ92837.1]
GH8
  CTI54_01260 [ATQ91950.1]
  CTI54_01220 [ATQ91943.1]
GH13
  CTI54_00950 [ATQ91897.1]
  CTI54_12305 [ATQ93975.1]
  CTI54_09330 [ATQ93434.1]
  CTI54_23830 (TreC) [ATQ96067.1]
GH18
  CTI54_15900 [ATQ94650.1]
GH23
  CTI54_04305 [ATQ92513.1]
  CTI54_09955 [ATQ93546.1]
  CTI54_22665 [ATQ96964.1]
  CTI54_24895 [ATQ96262.1]
  CTI54_06895 [ATQ92992.1]
GH23+CBM50+CBM50
  CTI54_21420 [ATQ95639.1]
GH31
  CTI54_00490 [ATQ91811.1]
  CTI54_17970 [ATQ95027.1]
GH32
  CTI54_05105 [ATQ96805.1]
  CTI54_19860 [ATQ95360.1]
GH36
  CTI54_27095 [ATQ96603.1]
GH37
  CTI54_01325 (TreF) [ATQ91963.1]
  CTI54_09965 (TreA) [ATQ93548.1]
GH42
  CTI54_20280 [ATQ95434.1]
  CTI54_24025 [ATQ96104.1]
GH43
  CTI54_22000 [ATQ95744.1]
GH43+CBM91
  CTI54_23365 [ATQ95991.1]
  CTI54_03585 [ATQ92386.1]
GH53
  CTI54_20285 [ATQ95435.1]
GH77
  CTI54_01755 [ATQ92046.1]
GH102
  CTI54_05525 [ATQ92746.1]
GH103
  CTI54_06185 [ATQ92872.1]
GH105
  CTI54_09495 [ATQ93462.1]
GH108
  CTI54_15290 [ATQ94534.1]
  CTI54_14830 [ATQ94448.1]
GH186
  CTI54_16615 (MdoG) [ATQ94782.1]
  CTI54_11755 (MdoD) [ATQ93874.1]
GHnc
  CTI54_00960 [ATQ91898.1]
  CTI54_03800 [ATQ92424.1]
  CTI54_25650 [ATQ96385.1]
  CTI54_03835 [ATQ92429.1]
  CTI54_16445 [ATQ96900.1]
GT2
  CTI54_01250 (BcsA) [ATQ91949.1]
  CTI54_01200 (BcsA) [ATQ91939.1]
  CTI54_00790 [ATQ91865.1]
  CTI54_00715 [ATQ91852.1]
  CTI54_01440 [ATQ91984.1]
  CTI54_00725 [ATQ91854.1]
  CTI54_16610 [ATQ94781.1]
  CTI54_08935 [ATQ93367.1]
  CTI54_24520 (PgaC) [ATQ96193.1]
  CTI54_08945 [ATQ93369.1]
GT4
  CTI54_00735 [ATQ91856.1]
  CTI54_00730 [ATQ91855.1]
  CTI54_08940 [ATQ93368.1]
  CTI54_08845 [ATQ93350.1]
  CTI54_17020 [ATQ94848.1]
GT4+GT2
  CTI54_23385 [ATQ95994.1]
GT5
  CTI54_26375 [ATQ96491.1]
  CTI54_01700 [ATQ92035.1]
GT9
  CTI54_00765 [ATQ91860.1]
  CTI54_00770 [ATQ91861.1]
  CTI54_00740 (RfaQ) [ATQ91857.1]
  CTI54_15995 [ATQ94669.1]
  CTI54_00750 (fragment) [ATQ96770.1]
GT19
  CTI54_21575 [ATQ95662.1]
GT20
  CTI54_09480 [ATQ93459.1]
GT26
  CTI54_08865 [ATQ93354.1]
  CTI54_27565 [ATQ96684.1]
GT28
  CTI54_22100 (MurG) [ATQ95764.1]
GT30
  CTI54_00720 [ATQ91853.1]
GT35
  CTI54_01750 [ATQ92045.1]
  CTI54_26370 [ATQ96490.1]
  CTI54_01705 [ATQ92036.1]
GT51
  CTI54_01850 [ATQ92063.1]
  CTI54_02615 [ATQ92206.1]
  CTI54_07065 [ATQ93024.1]
  CTI54_21740 (MrcB) [ATQ95694.1]
GT56
  CTI54_27575 [ATQ96686.1]
GT73
  CTI54_00760 [ATQ91859.1]
GT83
  CTI54_01455 [ATQ91987.1]
GT111+GT8
  CTI54_08925 [ATQ93365.1]
GT119
  CTI54_22105 [ATQ95765.1]
  CTI54_18970 [ATQ95196.1]
GT120
  CTI54_27570 [ATQ96685.1]
GT121
  CTI54_00755 [ATQ96771.1]
GTnc
  CTI54_08855 [ATQ93352.1]
  CTI54_08860 [ATQ93353.1]
PL22
  CTI54_05080 [ATQ92661.1]
CE4
  CTI54_12565 [ATQ94024.1]
CE4+GH153
  CTI54_24515 (PgaB) [ATQ96983.1]
CE8
  CTI54_18320 [ATQ95093.1]
CE9
  CTI54_18800 [ATQ95172.1]
CE11
  CTI54_22070 (LpxC) [ATQ95758.1]
CBM34+GH13
  CTI54_20770 [ATQ95525.1]
CBM41+CBM48+GH13
  CTI54_21760 [ATQ95697.1]
CBM48+GH13
  CTI54_01685 [ATQ92032.1]
  CTI54_01690 [ATQ92033.1]
  CTI54_26385 [ATQ96493.1]
CBM50
  CTI54_10145 [ATQ93581.1]
  CTI54_05845 [ATQ92807.1]
  CTI54_04735 [ATQ92597.1]
  CTI54_12905 [ATQ94087.1]
  CTI54_09585 [ATQ93480.1]